A KEGG organism pathway
Organism: Populus nigra (Lombardy poplar) (Eukaryotes > Plants > Eudicots > Willow family)
Derived from the reference map by orthology, which does not show that the pathway is active here.

[Reactions]
* L-Cysteate => Taurine. L-Cysteate <=> Taurine + CO2 (R01682, EC 4.1.1.15). Catalysed by glutamate decarboxylase: 133671602, 133678536, 133698029, 133698137, 133699568, 133704847.
* Taurine => 5-L-Glutamyl-taurine. (5-L-Glutamyl)-peptide + Taurine <=> Peptide + 5-L-Glutamyl-taurine (R01687, EC 2.3.2.2). Catalysed by gamma-glutamyltranspeptidase / glutathione hydrolase / leukotriene-C4 hydrolase: 133674384, 133687149, 133695257.
* 3-Sulfino-L-alanine => Hypotaurine. 3-Sulfino-L-alanine <=> Hypotaurine + CO2 (R02466, EC 4.1.1.15). Catalysed by glutamate decarboxylase: 133671602, 133678536, 133698029, 133698137, 133699568, 133704847.
* Hypotaurine => Taurine. Hypotaurine + NADPH + H+ + Oxygen <=> Taurine + NADP+ + H2O (R12959, EC 1.8.1.-). Catalysed by dimethylaniline monooxygenase (N-oxide forming) / hypotaurine monooxygenase: 133680516, 133687807, 133688432, 133690123, 133694208, 133697500.

This pathway is Taurine and hypotaurine metabolism - Populus nigra (Lombardy poplar).
KEGG pathway pnz00430
Class: Metabolism > Metabolism of other amino acids
